One subsystem of Path2Models BMID000000140213, a genome-scale metabolic model of Brucella pinnipedialis (strain NCTC 12890 / BCCN 94-73 / B2/94): 16 reactions and 28 genes.
The model assigns no subsystems; reactions are grouped by the KEGG pathway of their KEGG reaction, so a group may be only a fragment of its pathway. Arrows are two-way because the pipeline did not curate directions.

- ATP + L-aspartate(1-) <-> 4-phosphonato-L-aspartic acid(2-) + ADP in the intracellular. ATP:L-aspartate 4-phosphotransferase (EC 2.7.2.4), encoded by BPI_I1931 or MetaCyc_GJF0_1929_MONOMER. KEGG R00480.
- H(+) + 4-phosphonato-L-aspartic acid(2-) + NADPH <-> L-aspartate 4-semialdehyde + NADP(+) + phosphate in the intracellular. L-Aspartate-4-semialdehyde:NADP+ oxidoreductase (phosphorylating) (EC 1.2.1.11), encoded by BPI_II943 or MetaCyc_GJF0_3183_MONOMER. KEGG R02291.
- H(+) + NADH(2-) + L-aspartate 4-semialdehyde <-> L-homoserine zwitterion + NAD(+) in the intracellular. L-Homoserine:NAD+ oxidoreductase (EC 1.1.1.3), encoded by BPI_I1326. KEGG R01773.
- H(+) + L-aspartate 4-semialdehyde + NADPH <-> L-homoserine zwitterion + NADP(+) in the intracellular. L-homoserine:NADP+ oxidoreductase (EC 1.1.1.3), encoded by BPI_I1326 or MetaCyc_GJF0_1324_MONOMER. KEGG R01775.
- H(+) + NADPH + (S)-2,3-dihydrodipicolinate <-> (S)-2,3,4,5-tetrahydrodipicolinate(2-) + NADP(+) in the intracellular. 2,3,4,5-Tetrahydrodipicolinate:NADP+ oxidoreductase (EC 1.3.1.26), encoded by BPI_II1107. KEGG R04199.
- H(+) + NADH(2-) + (S)-2,3-dihydrodipicolinate <-> (S)-2,3,4,5-tetrahydrodipicolinate(2-) + NAD(+) in the intracellular. 2,3,4,5-Tetrahydrodipicolinate:NAD+ oxidoreductase (EC 1.3.1.26), encoded by BPI_II1107. KEGG R04198.
- H2O + (S)-2,3,4,5-tetrahydrodipicolinate(2-) + succinyl-CoA(5-) <-> CoA + L-2-succinylamino-6-oxoheptanedioate(3-) in the intracellular. Succinyl-CoA:2,3,4,5-tetrahydropyridine-2,6-dicarboxylate N-succinyltransferase (EC 2.3.1.117), encoded by BPI_II1084. KEGG R04365.
- L-2-succinylamino-6-oxoheptanedioate(3-) + L-glutamate <-> N-(3-carboxylatopropionyl)-LL-2,6-diaminopimelate(2-) + 2-oxoglutarate in the intracellular. N-Succinyl-L-2,6-diaminoheptanedioate:2-oxoglutarate amino-transferase (EC 2.6.1.17), encoded by BPI_I336 or MetaCyc_GJF0_335_MONOMER. KEGG R04475.
- succinate(2-) + (2S,6S)-2,6-diaminopimelic acid dizwitterion <-> N-(3-carboxylatopropionyl)-LL-2,6-diaminopimelate(2-) + H2O in the intracellular. N-Succinyl-LL-2,6-diaminoheptanedioate amidohydrolase (EC 3.5.1.18), encoded by BPI_II1087 or MetaCyc_GJF0_3327_MONOMER. KEGG R02734.
- H(+) + H2O + (S)-2,3,4,5-tetrahydrodipicolinate(2-) <-> (S)-2-amino-6-oxopimelate in the intracellular. R04336 (EC 3.5.99.-), no gene assigned. KEGG R04336.
- pyruvate + L-aspartate 4-semialdehyde <-> H(+) + H2O + (4S)-4-hydroxy-2,3,4,5-tetrahydro-(2S)-dipicolinate in the intracellular. L-aspartate-4-semialdehyde hydro-lyase [adding pyruvate and cyclizing; (2S,4S)-4-hydroxy-2,3,4,5-tetrahydrodipicolinate-forming] (EC 4.3.3.-, 4.3.3.7), encoded by BPI_I681 or BPI_II236 or BPI_II388 or MetaCyc_GJF0_2476_MONOMER or MetaCyc_GJF0_2628_MONOMER or MetaCyc_GJF0_678_MONOMER. KEGG R10147.
- H(+) + UDP-N-acetylmuramoyl-L-alanyl-D-glutamyl-6-carboxy-L-lysyl-D-alanyl-D-alanine + ADP + phosphate <-> UDP-N-acetylmuramoyl-L-alanyl-D-gamma-glutamyl-meso-2,6-diaminoheptanedioate(4-) + ATP + D-alanyl-D-alanine in the intracellular. UDP-N-acetylmuramoyl-L-alanyl-D-glutamyl-meso-2,6-diaminoheptanedioate:D-alanyl-D-alanine ligase(ADP-forming) (EC 6.3.2.10, 6.3.2.15), encoded by BPI_I1487 or MetaCyc_GJF0_1485_MONOMER. KEGG R04617.
- H(+) + UDP-N-acetylmuramoyl-L-alanyl-D-gamma-glutamyl-meso-2,6-diaminoheptanedioate(4-) + ADP + phosphate <-> ATP + meso-2,6-diaminopimelic acid dizwitterion + UDP-N-acetylmuramoyl-L-alanyl-D-glutamate(4-) in the intracellular. UDP-N-acetylmuramoyl-L-alanyl-D-glutamate:(L)-meso-2,6-diaminoheptanedioate gamma-ligase (ADP-forming) (EC 6.3.2.13), encoded by BPI_I1488 or MetaCyc_GJF0_1486_MONOMER. KEGG R02788.
- (2S,6S)-2,6-diaminopimelic acid dizwitterion <-> meso-2,6-diaminopimelic acid dizwitterion in the intracellular. LL-2,6-Diaminoheptanedioate 2-epimerase (EC 5.1.1.7), encoded by BPI_I1991 or MetaCyc_GJF0_1989_MONOMER. KEGG R02735.
- H(+) + meso-2,6-diaminopimelic acid dizwitterion <-> CO(2) + L-lysinium(1+) in the intracellular. meso-2,6-diaminoheptanedioate carboxy-lyase (L-lysine-forming) (EC 4.1.1.20), encoded by BPI_I2043 or MetaCyc_GJF0_2340_MONOMER or MetaCyc_GJF0_2041_MONOMER. KEGG R00451.
- H2O + but-1-ene-1,2,4-tricarboxylate <-> (2R)-homocitrate in the intracellular. 2-Hydroxybutane-1,2,4-tricarboxylate hydro-lyase (EC 4.2.1.114, 4.2.1.36, 4.2.1.79), encoded by BPI_I94. KEGG R03444.

Subsystem: Lysine biosynthesis